A KEGG organism pathway
Organism: Stieleria neptunia (Prokaryotes > Bacteria > Planctomycetota > Stieleria)
Derived from the reference map by orthology, which does not show that the pathway is active here.

Reactions:
4-Cresol => 4-Hydroxybenzaldehyde. 4-Cresol + 4 Oxidized azurin + H2O <=> 4-Hydroxybenzaldehyde + 4 Reduced azurin + 4 H+ (R02675, EC 1.17.9.1). Catalysed by 4-cresol dehydrogenase (hydroxylating) flavoprotein subunit: pchF (Enr13x_12170).
3-Methyl-cis,cis-hexadienedioate => 4-Methylmuconolactone. 4-Methylmuconolactone <=> 3-Methyl-cis,cis-hexadienedioate (R05300, EC 5.5.1.1). Catalysed by muconate cycloisomerase: menC (Enr13x_54670).
3-Methyl-cis,cis-hexadienedioate <=> 3-Methylmuconolactone (R09229, EC 5.5.1.1). Catalysed by muconate cycloisomerase: menC.
3-Chloro-2-methyldienelactone => 3-Chloro-2-methylmaleylacetate. 3-Chloro-2-methyldienelactone + H2O <=> 3-Chloro-2-methylmaleylacetate (R09220, EC 3.1.1.45). Catalysed by carboxymethylenebutenolidase: Enr13x_16170.
2-Chloro-5-methyl-cis-dienelactone => 2-Chloro-5-methylmaleylacetate. 2-Chloro-5-methyl-cis-dienelactone + H2O <=> 2-Chloro-5-methylmaleylacetate (R09222, EC 3.1.1.45). Catalysed by carboxymethylenebutenolidase: Enr13x_16170.
2,4-Dimethylphenol => 4-Hydroxy-3-methylbenzaldehyde. 2,4-Dimethylphenol + 4 Oxidized azurin + H2O <=> 4-Hydroxy-3-methylbenzaldehyde + 4 Reduced azurin + 4 H+ (R11194, EC 1.17.9.1). Catalysed by 4-cresol dehydrogenase (hydroxylating) flavoprotein subunit: pchF.

This pathway is Toluene degradation - Stieleria neptunia.
KEGG pathway snep00623
Class: Metabolism > Xenobiotics biodegradation and metabolism
